Urea cycle in Serratia fonticola GS2
Subsystem of AGORA2 Serratia fonticola GS2, a genome-scale metabolic model of Serratia fonticola GS2, version 2.01. It holds 7 reactions and 7 genes.

reaction | equation | compartment | EC | gene rule | PMID
ACGS: N-acetylglutamate synthase | Acetyl-CoA + L-glutamate => N-acetyl-L-glutamate(2-) + CoA + H+ | cytosol | 2.3.1.1 | Serratia_fonticola_GS2__.RAST.CDS.5182 | -
ACODAr: Acetylornithine deacetylase, reversible | N(2)-acetyl-L-ornithine + H2O <=> Acetate + Ornithine | cytosol | 3.5.1.14, 3.5.1.16 | Serratia_fonticola_GS2__.RAST.CDS.820 | -
OCBT: ornithine carbamoyltransferase | Carbamoyl phosphate + Ornithine <=> L-citrulline + H+ + phosphate | cytosol | 2.1.3.3 | Serratia_fonticola_GS2__.RAST.CDS.1284 | -
ORNDC: Ornithine Decarboxylase | H+ + Ornithine => CO2 + Putrescine | cytosol | 4.1.1.17 | Serratia_fonticola_GS2__.RAST.CDS.5441 or Serratia_fonticola_GS2__.RAST.CDS.1244 | -
SPMS: Spermidine Synthase | S-Adenosylmethioninamine + Putrescine => 5-Methylthioadenosine + H+ + Spermidine | cytosol | 2.5.1.16 | Serratia_fonticola_GS2__.RAST.CDS.5365 | -
AGPR: N-acetyl-g-glutamyl-phosphate reductase | 2-acetamido-5-oxopentanoate + NADP+ + phosphate <=> N-acetyl-L-gamma-glutamyl phosphate(3-) + H+ + NADPH | cytosol | 1.2.1.38 | Serratia_fonticola_GS2__.RAST.CDS.821 | -
G5SADs: L-Glutamate 5-Semialdehyde Dehydratase (Spontaneous) | L-Glutamate 5-semialdehyde => 1-Pyrroline-5-carboxylate + H2O + H+ | cytosol | - | - | -